Thiamine metabolism - Secundilactobacillus paracollinoides
KEGG pathway lpd00730
Organism: Secundilactobacillus paracollinoides (Prokaryotes > Bacteria > Bacilli > Secundilactobacillus)
The steps and any description are KEGG's general ones. This genome's genes are matched to them by orthology.
Class: Metabolism > Metabolism of cofactors and vitamins

Thiamine salvage pathway, HMP/HET => TMP (module M00899, partly present):
Step 1: 5-(2-Hydroxyethyl)-4-methylthiazole => 4-Methyl-5-(2-phosphooxyethyl)thiazole. ATP + 5-(2-Hydroxyethyl)-4-methylthiazole <=> ADP + 4-Methyl-5-(2-phosphooxyethyl)thiazole (R04448, EC 2.7.1.50). Catalysed by hydroxyethylthiazole kinase: AYR62_00550.
Step 2: New starting compound: 4-Amino-5-hydroxymethyl-2-methylpyrimidine => 4-Amino-2-methyl-5-(phosphooxymethyl)pyrimidine. Reaction R03471. No gene is listed for this step.
Step 3: 4-Amino-2-methyl-5-(phosphooxymethyl)pyrimidine => 4-Amino-5-hydroxymethyl-2-methylpyrimidine diphosphate. Reaction R04509. No gene is listed for this step.
Step 4: 4-Amino-5-hydroxymethyl-2-methylpyrimidine diphosphate + 4-Methyl-5-(2-phosphooxyethyl)thiazole => Thiamin monophosphate. 4-Amino-5-hydroxymethyl-2-methylpyrimidine diphosphate + 4-Methyl-5-(2-phosphooxyethyl)thiazole <=> Diphosphate + Thiamin monophosphate (R03223, EC 2.5.1.3). Catalysed by thiamine-phosphate pyrophosphorylase: AYR62_00070, AYR62_00560.

Further reactions:
Sulfur-carrier protein => Adenylyl-[sulfur-carrier protein]. Sulfur-carrier protein + ATP <=> Adenylyl-[sulfur-carrier protein] + Diphosphate (R07459, EC 2.7.7.73). Catalysed by sulfur carrier protein ThiS adenylyltransferase: AYR62_00060.
Adenylyl-[sulfur-carrier protein] => Thiocarboxy-[sulfur-carrier protein]. [Enzyme]-S-sulfanylcysteine + Adenylyl-[sulfur-carrier protein] + Reduced acceptor <=> AMP + Thiocarboxy-[sulfur-carrier protein] + [Enzyme]-cysteine + Acceptor (R07461, EC 2.8.1.4). Catalysed by tRNA uracil 4-sulfurtransferase: AYR62_03990.
1-Deoxy-D-xylulose 5-phosphate + Iminoglycine + Thiocarboxy-[sulfur-carrier protein] => 2-[(2R,5Z)-2-Carboxy-4-methylthiazol-5(2H)-ylidene]ethyl phosphate. 1-Deoxy-D-xylulose 5-phosphate + Iminoglycine + Thiocarboxy-[sulfur-carrier protein] <=> 2-[(2R,5Z)-2-Carboxy-4-methylthiazol-5(2H)-ylidene]ethyl phosphate + Sulfur-carrier protein + 2 H2O (R10247, EC 2.8.1.10). Catalysed by thiazole synthase: AYR62_00055.
4-Amino-5-hydroxymethyl-2-methylpyrimidine diphosphate + 2-(2-Carboxy-4-methylthiazol-5-yl)ethyl phosphate => Thiamin monophosphate. 4-Amino-5-hydroxymethyl-2-methylpyrimidine diphosphate + 2-(2-Carboxy-4-methylthiazol-5-yl)ethyl phosphate <=> Thiamin monophosphate + Diphosphate + CO2 (R10712, EC 2.5.1.3). Catalysed by thiamine-phosphate pyrophosphorylase: AYR62_00070, AYR62_00560.
Thiamin monophosphate => Thiamine. Thiamin monophosphate + H2O <=> Thiamine + Orthophosphate (R02135, EC 3.1.3.100). Catalysed by ribosome biogenesis GTPase / thiamine phosphate phosphatase: AYR62_06730.
Thiamine => Thiamin diphosphate. ATP + Thiamine <=> AMP + Thiamin diphosphate (R00619, EC 2.7.6.2). Catalysed by thiamine pyrophosphokinase: AYR62_06720.
Thiamin diphosphate => Thiamin monophosphate. Thiamin diphosphate + H2O <=> Thiamin monophosphate + Orthophosphate (R00615, EC 3.6.1.-). Catalysed by ribosome biogenesis GTPase / thiamine phosphate phosphatase: AYR62_06730.
Thiamin diphosphate => Thiamin triphosphate. Thiamin diphosphate + ADP <=> Thiamin triphosphate + AMP (R11319, EC 2.7.4.3). Catalysed by adenylate kinase: AYR62_08595.
Thiamine => 4-Amino-5-hydroxymethyl-2-methylpyrimidine + 5-(2-Hydroxyethyl)-4-methylthiazole. Thiamine + H2O <=> 4-Amino-5-hydroxymethyl-2-methylpyrimidine + 5-(2-Hydroxyethyl)-4-methylthiazole + H+ (R02133, EC 3.5.99.2). Catalysed by thiaminase (transcriptional activator TenA): AYR62_11505.
N-Formyl-4-amino-5-aminomethyl-2-methylpyrimidine => 4-Amino-5-aminomethyl-2-methylpyrimidine. N-Formyl-4-amino-5-aminomethyl-2-methylpyrimidine + H2O <=> 4-Amino-5-aminomethyl-2-methylpyrimidine + Formate (R11313, EC 3.5.1.-). Catalysed by formylaminopyrimidine deformylase: AYR62_00075.
4-Amino-5-aminomethyl-2-methylpyrimidine => 4-Amino-5-hydroxymethyl-2-methylpyrimidine. 4-Amino-5-aminomethyl-2-methylpyrimidine + H2O <=> 4-Amino-5-hydroxymethyl-2-methylpyrimidine + Ammonia (R09993, EC 3.5.99.2). Catalysed by thiaminase (transcriptional activator TenA): AYR62_11505.
[Enzyme]-cysteine + L-Cysteine => [Enzyme]-S-sulfanylcysteine. [Enzyme]-cysteine + L-Cysteine <=> [Enzyme]-S-sulfanylcysteine + L-Alanine (R07460, EC 2.8.1.7). Catalysed by cysteine desulfurase: AYR62_03985, AYR62_04455.
